Biotin biosynthesis in Methanothermococcus okinawensis IH1

Genome GCF_000179575.2 (Euryarchaeota); 7 of 8 orthologous groups present.

- UbiE, Ubiquinone/menaquinone biosynthesis C-methylase UbiE/MenG (COG2226): METOK_RS00440 (WP_013866272.1, 205 aa), METOK_RS02235 (WP_013866619.1, 207 aa), METOK_RS07740 (WP_013867664.1, 238 aa), METOK_RS08420 (WP_052293963.1, 226 aa)
- BioW, Pimeloyl-CoA synthetase (COG1424; EC 6.2.1.14): METOK_RS07885 (WP_013867690.1, 233 aa)
- BioF, 7-keto-8-aminopelargonate synthetase (COG0156; EC 2.3.1.47): METOK_RS07880 (WP_013867689.1, 372 aa)
- BioA, Adenosylmethionine-8-amino-7-oxononanoate aminotransferase (COG0161; EC 2.6.1.62): METOK_RS06805 (WP_048057931.1, 462 aa)
- BioD, Dethiobiotin synthetase (COG0132; EC 6.3.3.3): METOK_RS05975 (WP_013867322.1, 213 aa)
- BioB, Biotin synthase (COG0502; EC 2.8.1.6): METOK_RS01310 (WP_013866444.1, 326 aa), METOK_RS02795 (WP_013866725.1, 347 aa), METOK_RS03665 (WP_013866883.1, 352 aa)
- BirA2, Biotin-protein ligase (COG0340; EC 6.3.4.15): METOK_RS04730 (WP_013867082.1, 268 aa)
Not found in this genome: CypX (COG2124)
